Asparagine biosynthesis in Apilactobacillus kunkeei DSMZ 12361

Genome GCF_019575995.1 (Bacilli); 1 of 2 orthologous groups present.

- AsnB, Asparagine synthetase B (glutamine-hydrolyzing) (COG0367; EC 6.3.5.4): K2W83_RS03020 (WP_053795352.1, 627 aa)
Not found in this genome: AsnA (COG2502)
